D-Glutamine and D-glutamate metabolism in unclassified Bacteroides (metagenomic species pangenome msp_0658)
Subsystem of Gut microbiome atlas model msp_0658, a genome-scale metabolic model of unclassified Bacteroides (metagenomic species pangenome msp_0658). It holds 3 reactions.
The model file names no subsystems; reactions are grouped by the subsystem or pathway that their identifiers have in BiGG, VMH, KEGG or MetaCyc, so a group may be only a fragment of its pathway.

- L-Glutamate <=> D-Glutamate in the cytosol. L-Glutamate racemase (EC 5.1.1.3), no gene assigned.
- ATP + D-Glutamate + UDP-N-acetylmuramoyl-L-alanine => ADP + Phosphate + H+ + UDP-N-acetylmuramoyl-L-alanyl-D-glutamate in the cytosol. UDP-N-acetylmuramoyl-L-alanine:D-glutamate ligase(ADP-forming) (EC 6.3.2.9), no gene assigned.
- ATP + L-Alanine + UDP-MurNAc => ADP + Phosphate + H+ + UDP-N-acetylmuramoyl-L-alanine in the cytosol. UDP-N-acetylmuramate:L-alanine ligase (ADP-forming) (EC 6.3.2.8), no gene assigned.